Purine and Pyrimidine Biosynthesis in Filimonas lacunae DSM 21054
Subsystem of EMBL GEMs Filimonas lacunae DSM 21054, a genome-scale metabolic model of Filimonas lacunae DSM 21054. It holds 24 reactions and 21 genes.
The model file names no subsystems; reactions are grouped by the subsystem or pathway that their identifiers have in BiGG, VMH, KEGG or MetaCyc, so a group may be only a fragment of its pathway.

reaction | equation | compartment | EC | gene rule | PMID
ADSS: Adenylosuccinate synthase | L-Aspartate + GTP + IMP => N6-(1,2-Dicarboxyethyl)-AMP + GDP + 2 H+ + Phosphate | cytosol | 6.3.4.4 | WP_076375515.1 or WP_076381482.1 | -
ADSL1r: Adenylsuccinate lyase | N6-(1,2-Dicarboxyethyl)-AMP <=> AMP + Fumarate | cytosol | 4.3.2.2 | WP_076378446.1 | -
ADSL2r: Adenylosuccinate lyase | (S)-2-[5-Amino-1-(5-phospho-D-ribosyl)imidazole-4-carboxamido]succinate <=> 5-Amino-1-(5-Phospho-D-ribosyl)imidazole-4-carboxamide + Fumarate | cytosol | 4.3.2.2 | WP_076378446.1 | -
AICART: Phosphoribosylaminoimidazolecarboxamide formyltransferase | 10-Formyltetrahydrofolate + 5-Amino-1-(5-Phospho-D-ribosyl)imidazole-4-carboxamide <=> 5-Formamido-1-(5-phospho-D-ribosyl)imidazole-4-carboxamide + 5,6,7,8-Tetrahydrofolate | cytosol | 2.1.2.3 | WP_076375807.1 | -
IMPC: IMP cyclohydrolase | H2O + IMP <=> 5-Formamido-1-(5-phospho-D-ribosyl)imidazole-4-carboxamide | cytosol | 3.5.4.10 | WP_076375807.1 | -
GARFT: Phosphoribosylglycinamide formyltransferase | 10-Formyltetrahydrofolate + N1-(5-Phospho-D-ribosyl)glycinamide <=> N2-Formyl-N1-(5-phospho-D-ribosyl)glycinamide + H+ + 5,6,7,8-Tetrahydrofolate | cytosol | 2.1.2.2 | WP_076376609.1 | -
PRFGS: Phosphoribosylformylglycinamidine synthase | ATP + N2-Formyl-N1-(5-phospho-D-ribosyl)glycinamide + L-Glutamine + H2O => ADP + 2-(Formamido)-N1-(5-phospho-D-ribosyl)acetamidine + L-Glutamate + H+ + Phosphate | cytosol | 6.3.5.3 | WP_076381472.1 | -
PRAIS: Phosphoribosylaminoimidazole synthase | ATP + 2-(Formamido)-N1-(5-phospho-D-ribosyl)acetamidine => ADP + 5-amino-1-(5-phospho-D-ribosyl)imidazole + 2 H+ + Phosphate | cytosol | 6.3.3.1 | WP_076381198.1 | -
ASPCT: Aspartate carbamoyltransferase | L-Aspartate + Carbamoyl phosphate => N-Carbamoyl-L-aspartate + H+ + Phosphate | cytosol | 2.1.3.2 | WP_076379253.1 | -
DHORTS: Dihydroorotase | (S)-Dihydroorotate + H2O <=> N-Carbamoyl-L-aspartate + H+ | cytosol | 3.5.2.3 | WP_076379644.1 or WP_076380521.1 | -
CTPS2: CTP synthase (glutamine) | ATP + L-Glutamine + H2O + UTP => ADP + CTP + L-Glutamate + 2 H+ + Phosphate | cytosol | 6.3.4.2 | WP_076374564.1 | -
DHORD2: Dihydoorotic acid dehydrogenase (quinone8) | (S)-Dihydroorotate + Ubiquinone-8 => Orotate + Ubiquinol-8 | cytosol | - | WP_076377438.1 | -
ORPT: Orotate phosphoribosyltransferase | Orotidine 5'-phosphate + Diphosphate <=> Orotate + 5-Phospho-alpha-D-ribose 1-diphosphate | cytosol | 2.4.2.10 | WP_076380781.1 | -
GLUPRT: Glutamine phosphoribosyldiphosphate amidotransferase | L-Glutamine + H2O + 5-Phospho-alpha-D-ribose 1-diphosphate => L-Glutamate + Diphosphate + 5-Phospho-beta-D-ribosylamine | cytosol | 2.4.2.14 | WP_076375885.1 | -
PRAGSr: Phosphoribosylglycinamide synthase | ATP + Glycine + 5-Phospho-beta-D-ribosylamine <=> ADP + N1-(5-Phospho-D-ribosyl)glycinamide + H+ + Phosphate | cytosol | 6.3.4.13 | WP_076375712.1 | -
GART: GAR transformylase-T | ATP + Formate + N1-(5-Phospho-D-ribosyl)glycinamide => ADP + N2-Formyl-N1-(5-phospho-D-ribosyl)glycinamide + H+ + Phosphate | cytosol | 2.1.2.- | - | -
DHORD5: Dihydroorotic acid (menaquinone-8) | (S)-Dihydroorotate + Menaquinone 8 => Menaquinol 8 + Orotate | cytosol | - | WP_076377438.1 | -
DHORDi: Dihydoorotic acid dehydrogenase  irreversible | (S)-Dihydroorotate + O2 => Hydrogen peroxide + Orotate | cytosol | 1.3.99.11 | WP_076377438.1 | -
IMPD: IMP dehydrogenase | H2O + IMP + NAD+ => H+ + NADH + Xanthosine 5'-phosphate | cytosol | 1.1.1.205 | WP_076374827.1 | -
GMPS: GMP synthase | ATP + Ammonium + Xanthosine 5'-phosphate => AMP + GMP + 2 H+ + Diphosphate | cytosol | 6.3.5.2 | WP_076382364.1 | -
GK2: Guanylate kinase  GMPdATP | DATP + GMP <=> DADP + GDP | cytosol | 2.7.4.8 | WP_076376778.1 | -
GMPS2: GMP synthase | ATP + L-Glutamine + H2O + Xanthosine 5'-phosphate => AMP + L-Glutamate + GMP + 2 H+ + Diphosphate | cytosol | 6.3.5.2 | WP_076382071.1 or WP_076382364.1 | -
OMPDC: Orotidine-5'-phosphate decarboxylase | H+ + Orotidine 5'-phosphate => CO2 + UMP | cytosol | 4.1.1.23 | WP_076382264.1 | -
PRASCSi: Phosphoribosylaminoimidazolesuccinocarboxamide synthase | 5-amino-1-(5-phospho-D-ribosyl)imidazole-4-carboxylate + L-Aspartate + ATP => (S)-2-[5-Amino-1-(5-phospho-D-ribosyl)imidazole-4-carboxamido]succinate + ADP + H+ + Phosphate | cytosol | 6.3.2.6 | WP_076379329.1 | -